Target: Hjv
Organism: Rattus norvegicus (translated from human by orthology)
Evidence: text mining, prediction, high-throughput screens or automatic expansion of pathway diagrams; not curated as such by hand
Identifier: F7FBV5

Text-mined or predicted regulation:
A0A0G2JSI8 regulates transcription of Hjv [HTRIdb, PAZAR, DoRothEA confidence D; PMID 20610535]
Mafb (Transcription factor MafB) induces transcription of Hjv [ExTRI; PMID 22753472]
Mef2c induces transcription of Hjv [GEREDB; PMID 20858542]
Myog induces transcription of Hjv [GEREDB; PMID 20858542]
Nr5a1 (Steroidogenic factor 1) induces transcription of Hjv [ExTRI; PMID 21832074]
Transcription factors without a cited paper, each regulates transcription of Hjv: A0A0G2K7Q3, A0A8I5ZRK7, A6HRJ3, A6JMJ5, A6JX14, A6JXS1, Adnp, Arid3a, Atf3, Cebpd, Cux1, Etv4, Mbd1, Nfe2l2, Nfya, Nr2f6, Nrif1, Srebf2, Tbp, Tead4, Tfdp1, Yy1, Zfp658, Zkscan1 [ReMap, DoRothEA confidence D]; A0A8I5ZMQ8, Fos, Foxa1, Gata2, Gata3, Hnf4a, Tfap2c [PAZAR, DoRothEA confidence D]; Ets1 [PAZAR, ReMap, DoRothEA confidence B]